2021364.4 (emmamglass/bacterialvaginosis_interactions): Glycerolipid metabolism
Organism: Bifidobacteriaceae bacterium N170
3 reactions and 5 genes.
The model file names no subsystems; reactions are grouped by the subsystem or pathway that their identifiers have in BiGG, VMH, KEGG or MetaCyc, so a group may be only a fragment of its pathway.
The model names genes by KEGG entries, such as gvh:HMPREF9231_0959. These are probably homologs, not this organism's own genes.

reaction | equation | compartment | EC | gene rule | PMID
rxn00610_c: Sn-Glycerol-3-Phosphate Phosphohydrolase | Glycerol-3-phosphate + H2O → Glycerol + Phosphate | cytosol | 3.1.3.21 | gvh:HMPREF9231_0959 or goq:ACH46_11765 | -
rxn06219_c: UDPglucose:1,2-diacylglycerol 3-D-glucosyltransferase | UDP-glucose + 1,2-Diacyl-sn-glycerol ⇌ Glcbeta1->3acyl2Gro + UDP | cytosol | 2.4.1.157, 2.4.1.336 | gvg:HMPREF0421_20434 | -
rxn06139_c: ATP:1,2-diacylglycerol 3-phosphotransferase | ATP + 1,2-Diacyl-sn-glycerol ⇌ ADP + H+ + 1,2-diacyl-sn-glycerol 3-phosphate | cytosol | 2.7.1.107 | bdn:BBDE_0462 or apr:Apre_0330 | -